MapMan bin: Protein biosynthesis > organelle machinery > plastidial ribosome > plastidial ribosome-associated proteins > ribosome biogenesis factor (RsgA)
Species: Phyllostachys edulis
Database: MapMan bin assignment (PLAZA 5.0)
Identifier: 17.7.2.3.4
Parent bin: Protein biosynthesis > organelle machinery > plastidial ribosome > plastidial ribosome-associated proteins

Genes assigned to this bin (1):
- PH02Gene28650
